Organism: Mus musculus (translated from human by orthology)
Evidence: text mining, prediction, high-throughput screens or automatic expansion of pathway diagrams; not curated as such by hand

Text-mined or predicted regulation:
Transcription factors without a cited paper, each regulates transcription of [this gene product]: Ctcf, Egr1, Ets1, Gata2, Gata3, Prdm14, Stat1, Tfap2c, Znf263 [PAZAR, DoRothEA confidence D]; Six5 [ENCODE-proximal]; Thap11 [ReMap, DoRothEA confidence D]

Target: Arv1
Identifier: Q9D0U9
Protein name: Protein ARV1